Nucleotide Metabolism in Actinokineospora terrae DSM 44260
Subsystem of EMBL GEMs Actinokineospora terrae DSM 44260, a genome-scale metabolic model of Actinokineospora terrae DSM 44260. It holds 3 reactions and 3 genes.
The model file names no subsystems; reactions are grouped by the subsystem or pathway that their identifiers have in BiGG, VMH, KEGG or MetaCyc, so a group may be only a fragment of its pathway.

- AMP + Inorganic triphosphate ⇌ ADP + Diphosphate in the cytosol. Adenylate kinase (Inorganic triphosphate) (EC 2.7.4.3), encoded by WP_092777697.1.
- ATP + Ammonium + UTP → ADP + CTP + 2 H+ + Phosphate in the cytosol. CTP synthase  NH3 (EC 6.3.4.2), encoded by WP_092774938.1.
- H+ + H2O + 5-Methylcytosine ⇌ Ammonium + Thymine in the cytosol. 5-Methylcytosine aminohydrolase (EC 3.5.4.1), encoded by WP_092786102.1.